A KEGG organism pathway
Organism: Metallosphaera javensis (Prokaryotes > Archaea > Thermoproteota > Metallosphaera)
Genes are placed on KEGG's reference pathway by orthology. The organism may not use every step.

[Reactions]
* Glycerone phosphate => sn-Glycerol 1-phosphate. sn-Glycerol 1-phosphate + NAD+ <=> Glycerone phosphate + NADH + H+ (R05679, EC 1.1.1.261). Catalysed by glycerol-1-phosphate dehydrogenase [NAD(P)+]: MjAS7_0547.
* sn-Glycerol 1-phosphate => 3-(O-Geranylgeranyl)-sn-glycerol 1-phosphate. Geranylgeranyl diphosphate + sn-Glycerol 1-phosphate <=> Diphosphate + 3-(O-Geranylgeranyl)-sn-glycerol 1-phosphate (R04158, EC 2.5.1.41). Catalysed by phosphoglycerol geranylgeranyltransferase: MjAS7_0580.
* 3-(O-Geranylgeranyl)-sn-glycerol 1-phosphate => 2,3-Bis-(O-geranylgeranyl)-sn-glycerol 1-phosphate. Geranylgeranyl diphosphate + 3-(O-Geranylgeranyl)-sn-glycerol 1-phosphate <=> Diphosphate + 2,3-Bis-(O-geranylgeranyl)-sn-glycerol 1-phosphate (R04520, EC 2.5.1.42). Catalysed by geranylgeranylglycerol-phosphate geranylgeranyltransferase: MjAS7_0233.
* 2,3-Bis-(O-geranylgeranyl)-sn-glycerol 1-phosphate => CDP-2,3-bis-(O-geranylgeranyl)-sn-glycerol. CTP + 2,3-Bis-(O-geranylgeranyl)-sn-glycerol 1-phosphate <=> Diphosphate + CDP-2,3-bis-(O-geranylgeranyl)-sn-glycerol (R08966, EC 2.7.7.67). Catalysed by CDP-2,3-bis-(O-geranylgeranyl)-sn-glycerol synthase: MjAS7_0341.
* 2,3-Bis-(O-geranylgeranyl)-sn-glycerol 1-phosphate => 2,3-Bis-(O-phytanyl)-sn-glycerol 1-phosphate. 2,3-Bis-(O-phytanyl)-sn-glycerol 1-phosphate + 8 NAD+ <=> 2,3-Bis-(O-geranylgeranyl)-sn-glycerol 1-phosphate + 8 NADH + 8 H+ (R10325, EC 1.3.1.101). Catalysed by digeranylgeranylglycerophospholipid reductase: MjAS7_1447.
* 2,3-Bis-(O-geranylgeranyl)-sn-glycerol 1-phosphate => 2,3-Bis-(O-phytanyl)-sn-glycerol 1-phosphate. 2,3-Bis-(O-phytanyl)-sn-glycerol 1-phosphate + 8 NADP+ <=> 2,3-Bis-(O-geranylgeranyl)-sn-glycerol 1-phosphate + 8 NADPH + 8 H+ (R10326, EC 1.3.1.101). Catalysed by digeranylgeranylglycerophospholipid reductase: MjAS7_1447.
* 2,3-Bis-(O-geranylgeranyl)-sn-glycerol 1-phosphate => 2,3-Bis-(O-phytanyl)-sn-glycerol 1-phosphate. 2,3-Bis-(O-phytanyl)-sn-glycerol 1-phosphate + Acceptor <=> 2,3-Bis-(O-geranylgeranyl)-sn-glycerol 1-phosphate + Reduced acceptor (R10331, EC 1.3.7.11). Catalysed by digeranylgeranylglycerophospholipid reductase: MjAS7_1447.
* Glycerone phosphate => sn-Glycerol 1-phosphate. sn-Glycerol 1-phosphate + NADP+ <=> Glycerone phosphate + NADPH + H+ (R05680, EC 1.1.1.261). Catalysed by glycerol-1-phosphate dehydrogenase [NAD(P)+]: MjAS7_0547.
* sn-Glycerol 3-phosphate <=> Glycerone phosphate. sn-Glycerol 3-phosphate + FAD <=> Glycerone phosphate + FADH2 (R00848, EC 1.1.5.3). Catalysed by glycerol-3-phosphate dehydrogenase subunit C: MjAS7_0919.

This pathway is Glycerophospholipid metabolism - Metallosphaera javensis.
KEGG pathway mjn00564
Class: Metabolism > Lipid metabolism
